Pathway: Riboflavin metabolism - Streptomyces flavofungini
KEGG pathway sfp00740
Organism: Streptomyces flavofungini (Prokaryotes > Bacteria > Actinomycetota > Streptomyces)
Derived from the reference map by orthology, which does not show that the pathway is active here.
Class: Metabolism > Metabolism of cofactors and vitamins

## Riboflavin biosynthesis, plants and bacteria, GTP => riboflavin/FMN/FAD (module M00125, partly present)
1) GTP => 2,5-Diamino-6-(5-phospho-D-ribosylamino)pyrimidin-4(3H)-one. GTP + 4 H2O <=> Formate + 2,5-Diamino-6-(5-phospho-D-ribosylamino)pyrimidin-4(3H)-one + 2 Orthophosphate (R00425, EC 3.5.4.25). Catalysed by 3,4-dihydroxy 2-butanone 4-phosphate synthase / GTP cyclohydrolase II: QUY26_33915.
2) 2,5-Diamino-6-(5-phospho-D-ribosylamino)pyrimidin-4(3H)-one => 5-Amino-6-(5'-phosphoribosylamino)uracil. 2,5-Diamino-6-(5-phospho-D-ribosylamino)pyrimidin-4(3H)-one + H2O <=> 5-Amino-6-(5'-phosphoribosylamino)uracil + Ammonia (R03459, EC 3.5.4.26). Catalysed by diaminohydroxyphosphoribosylaminopyrimidine deaminase / 5-amino-6-(5-phosphoribosylamino)uracil reductase: ribD (QUY26_33900).
3) 5-Amino-6-(5'-phosphoribosylamino)uracil => 5-Amino-6-(5'-phospho-D-ribitylamino)uracil. 5-Amino-6-(5'-phospho-D-ribitylamino)uracil + NADP+ <=> 5-Amino-6-(5'-phosphoribosylamino)uracil + NADPH + H+ (R03458, EC 1.1.1.193). Catalysed by diaminohydroxyphosphoribosylaminopyrimidine deaminase / 5-amino-6-(5-phosphoribosylamino)uracil reductase: ribD.
4) 5-Amino-6-(5'-phospho-D-ribitylamino)uracil => 5-Amino-6-(1-D-ribitylamino)uracil. Reaction R07280. No gene is listed for this step.
5) New starting compound: D-Ribulose 5-phosphate => L-3,4-Dihydroxybutan-2-one 4-phosphate. D-Ribulose 5-phosphate <=> L-3,4-Dihydroxybutan-2-one 4-phosphate + Formate (R07281, EC 4.1.99.12). Catalysed by 3,4-dihydroxy 2-butanone 4-phosphate synthase / GTP cyclohydrolase II: QUY26_33915.
6) 5-Amino-6-(1-D-ribitylamino)uracil + L-3,4-Dihydroxybutan-2-one 4-phosphate => 6,7-Dimethyl-8-(D-ribityl)lumazine. 5-Amino-6-(1-D-ribitylamino)uracil + L-3,4-Dihydroxybutan-2-one 4-phosphate <=> 6,7-Dimethyl-8-(D-ribityl)lumazine + 2 H2O + Orthophosphate (R04457, EC 2.5.1.78). Catalysed by 6,7-dimethyl-8-ribityllumazine synthase: ribH (QUY26_33920).
7) 6,7-Dimethyl-8-(D-ribityl)lumazine => Riboflavin. 2 6,7-Dimethyl-8-(D-ribityl)lumazine <=> Riboflavin + 5-Amino-6-(1-D-ribitylamino)uracil (R00066, EC 2.5.1.9). Catalysed by riboflavin synthase: QUY26_33905.
8) Riboflavin => FMN. ATP + Riboflavin <=> ADP + FMN (R00549, EC 2.7.1.26). Catalysed by riboflavin kinase / FMN adenylyltransferase: QUY26_09945.
9) FMN => FAD. ATP + FMN <=> Diphosphate + FAD (R00161, EC 2.7.7.2). Catalysed by riboflavin kinase / FMN adenylyltransferase: QUY26_09945.

## Further reactions
Dimethylallyl phosphate + Reduced FMN => Prenylated FMNH2. Dimethylallyl phosphate + Reduced FMN <=> Prenylated FMNH2 + Orthophosphate (R11225, EC 2.5.1.129). Catalysed by flavin prenyltransferase: QUY26_16285.
